DTTP biosynthesis in Mesosutterella multiformis

Class: Pyrimidine metabolism. Proteins placed by automatic annotation (unreviewed entries).

Member: thymidylate synthase (EC 2.1.1.45). Genes: thyA (MESMUL_08750, A0A388SDJ0)
  dUMP + (6R)-5,10-methylene-5,6,7,8-tetrahydrofolate = 7,8-dihydrofolate + dTMP [RHEA:12104]
